L-phenylalanine biosynthesis I in Laminaria digitata
Subsystem of phaeogem Laminaria digitata MALE, a genome-scale metabolic model of Laminaria digitata. It holds 3 reactions and 35 genes.

1. Chorismate pyruvatemutase
   chorismate ⇌ prephenate  (cytosol)
   Genes: (L_digitata_M_contig118128_1_1 and L_digitata_M_contig130641_1_1) or (L_digitata_M_contig39655_1_1) or (L_digitata_M_contig151315_1_1) or (L_digitata_M_contig145620_2_1)

2. Prephenate hydro-lyase (decarboxylating)
   H+ + prephenate ⇌ 3-phenyl-2-oxopropanoate + H2O + CO2  (cytosol)
   Genes: (L_digitata_M_contig24505_1_1) or (L_digitata_M_contig4957_2_1) or (L_digitata_M_contig110087_1_1) or (L_digitata_M_contig90173_1_1 and L_digitata_M_contig24505_1_1 and L_digitata_M_contig110087_1_1 and L_digitata_M_contig89077_2_1 and L_digitata_M_contig107896_1_1) or (L_digitata_M_contig20285_1_1 and L_digitata_M_contig4957_2_1) or (L_digitata_M_contig118128_1_1 and L_digitata_M_contig130641_1_1) or (L_digitata_M_contig139391_1_1) or (L_digitata_M_contig151315_1_1)

3. L-Phenylalanine:2-oxoglutarate aminotransferase
   L-phenylalanine + 2-oxoglutarate ⇌ 3-phenyl-2-oxopropanoate + L-glutamate  (cytosol)
   Genes: (L_digitata_M_contig75078_1_1 and L_digitata_M_contig98306_1_1 and L_digitata_M_contig111982_2_1 and L_digitata_M_contig41324_1_1) or (L_digitata_M_contig54879_1_1 and L_digitata_M_contig39728_1_1 and L_digitata_M_contig87295_1_1) or (L_digitata_M_contig5866_1_1) or (L_digitata_M_contig86477_1_1) or (L_digitata_M_contig148605_1_1 and L_digitata_M_contig102789_1_1) or (L_digitata_M_contig54879_1_1) or (L_digitata_M_contig59946_1_1) or (L_digitata_M_contig39728_1_1 and L_digitata_M_contig87295_1_1) or (L_digitata_M_contig26813_1_1 and L_digitata_M_contig85099_1_1 and L_digitata_M_contig51544_2_1) or (L_digitata_M_contig102142_1_1 and L_digitata_M_contig26813_1_1 and L_digitata_M_contig85099_1_1 and L_digitata_M_contig51544_2_1) or (L_digitata_M_contig18297_1_2) or (L_digitata_M_contig58203_2_1) or (L_digitata_M_contig105859_1_1) or (L_digitata_M_contig107343_1_1) or (L_digitata_M_contig85689_1_1) or (L_digitata_M_contig126890_1_1)